Protein biosynthesis > ribosome biogenesis > rRNA biosynthesis > post-transcriptional rRNA modification > methylation > rRNA adenosine dimethylase (PFC)
Digitaria exilis, MapMan bin assignment (PLAZA 5.0)

Identifier: 17.1.1.2.1.3
Parent bin: Protein biosynthesis > ribosome biogenesis > rRNA biosynthesis > post-transcriptional rRNA modification > methylation

Genes assigned to this bin (1):
- Dexi1A01G0001960
